Organism: Trypanosoma rangeli SC58. Proteins placed by automatic annotation (unreviewed entries).

Other members. Genes: TRSC58_01119 (A0A061J9Y4), TRSC58_00936 (A0A061JB20)

Pathway: protein neddylation (protein modification) in Trypanosoma rangeli SC58.
